Target: Camlg
Organism: Rattus norvegicus (translated from human by orthology)
Evidence: text mining, prediction, high-throughput screens or automatic expansion of pathway diagrams; not curated as such by hand
Identifier: A0A8L2QHI2

Text-mined or predicted regulation:
Transcription factors without a cited paper, each regulates transcription of Camlg: A0A8I5ZMQ8, Egr1, Ets1, Foxp1, Tfap2c [PAZAR, DoRothEA confidence D]; Ep300, Fos [ENCODE-distal]; Foxa1 [ENCODE-proximal, PAZAR, DoRothEA confidence D]; Mitf [ARACNe-GTEx, PAZAR, DoRothEA confidence D]; Six5 [ReMap, DoRothEA confidence D]; Yy1 [ENCODE-proximal]